Organism: Bacteroides helcogenes P 36-108. Proteins placed by automatic annotation (unreviewed entries).

Member: N-acylneuraminate cytidylyltransferase (EC 2.7.7.43). Genes: Bache_2154 (E6SS55)
  an N-acylneuraminate + CTP = a CMP-N-acyl-beta-neuraminate + diphosphate [RHEA:11344]

Pathway: N-acetylneuraminate metabolism (amino-sugar metabolism) in Bacteroides helcogenes P 36-108.
